# Carbon fixation in photosynthetic organisms - Planococcus rifietoensis
KEGG pathway prt00710
Organism: Planococcus rifietoensis (Prokaryotes > Bacteria > Bacilli > Planococcus)
The steps and any description are KEGG's general ones. This genome's genes are matched to them by orthology.
Class: Metabolism > Energy metabolism

Reductive pentose phosphate cycle (Calvin cycle) (module M00165, partly present)
(1) CO2 + D-Ribulose 1,5-bisphosphate => 3-Phospho-D-glycerate. Reaction R00024. No gene is listed for this step.
(2) 3-Phospho-D-glycerate => 3-Phospho-D-glyceroyl phosphate. ATP + 3-Phospho-D-glycerate <=> ADP + 3-Phospho-D-glyceroyl phosphate (R01512, EC 2.7.2.3). Catalysed by phosphoglycerate kinase: pgk (AUC31_04450).
(3) 3-Phospho-D-glyceroyl phosphate => D-Glyceraldehyde 3-phosphate. D-Glyceraldehyde 3-phosphate + Orthophosphate + NAD+ <=> 3-Phospho-D-glyceroyl phosphate + NADH + H+ (R01061, EC 1.2.1.12, 1.2.1.59). Catalysed by glyceraldehyde 3-phosphate dehydrogenase (phosphorylating): AUC31_04455; glyceraldehyde-3-phosphate dehydrogenase (NAD(P)+) (phosphorylating): AUC31_03410. Alternatively: D-Glyceraldehyde 3-phosphate + Orthophosphate + NADP+ <=> 3-Phospho-D-glyceroyl phosphate + NADPH + H+ (R01063, EC 1.2.1.59). Catalysed by glyceraldehyde-3-phosphate dehydrogenase (NAD(P)+) (phosphorylating): AUC31_03410.
(4) D-Glyceraldehyde 3-phosphate <=> Glycerone phosphate (R01015, EC 5.3.1.1). Catalysed by triosephosphate isomerase (TIM): tpiA (AUC31_04445).
(5) D-Glyceraldehyde 3-phosphate + Glycerone phosphate => D-Fructose 1,6-bisphosphate. D-Fructose 1,6-bisphosphate <=> Glycerone phosphate + D-Glyceraldehyde 3-phosphate (R01068, EC 4.1.2.13). Catalysed by fructose-bisphosphate aldolase, class I: AUC31_05885; fructose-bisphosphate aldolase, class II: AUC31_14030, AUC31_15295.
(6) D-Fructose 1,6-bisphosphate => D-Fructose 6-phosphate. D-Fructose 1,6-bisphosphate + H2O <=> D-Fructose 6-phosphate + Orthophosphate (R00762, EC 3.1.3.11). Catalysed by fructose-1,6-bisphosphatase II: glpX (AUC31_14045); fructose-1,6-bisphosphatase III: AUC31_11540.
(7) D-Fructose 6-phosphate + D-Glyceraldehyde 3-phosphate <=> D-Erythrose 4-phosphate + D-Xylulose 5-phosphate (R01067, EC 2.2.1.1). Catalysed by transketolase: AUC31_00420.
(8) D-Erythrose 4-phosphate + Glycerone phosphate => Sedoheptulose 1,7-bisphosphate. Sedoheptulose 1,7-bisphosphate <=> Glycerone phosphate + D-Erythrose 4-phosphate (R01829, EC 4.1.2.13). Catalysed by fructose-bisphosphate aldolase, class I: AUC31_05885; fructose-bisphosphate aldolase, class II: AUC31_14030, AUC31_15295.
(9) From the product of step 7: D-Erythrose 4-phosphate + D-Fructose 6-phosphate => Sedoheptulose 7-phosphate + D-Glyceraldehyde 3-phosphate. Sedoheptulose 7-phosphate + D-Glyceraldehyde 3-phosphate <=> D-Erythrose 4-phosphate + D-Fructose 6-phosphate (R08575, EC 2.2.1.2). Catalysed by transaldolase: AUC31_14035.
(10) From the product of step 8: Sedoheptulose 1,7-bisphosphate => Sedoheptulose 7-phosphate. Reaction R01845. No gene is listed for this step.
(11) Sedoheptulose 7-phosphate + D-Glyceraldehyde 3-phosphate <=> D-Ribose 5-phosphate + D-Xylulose 5-phosphate (R01641, EC 2.2.1.1). Catalysed by transketolase: AUC31_00420.
(12) D-Ribose 5-phosphate <=> D-Ribulose 5-phosphate (R01056, EC 5.3.1.6). Catalysed by ribose 5-phosphate isomerase B: AUC31_14085.
(13) From the product of step 11: D-Xylulose 5-phosphate => D-Ribulose 5-phosphate. D-Ribulose 5-phosphate <=> D-Xylulose 5-phosphate (R01529, EC 5.1.3.1). Catalysed by ribulose-phosphate 3-epimerase: AUC31_17195.
(14) D-Ribulose 5-phosphate => D-Ribulose 1,5-bisphosphate. Reaction R01523. No gene is listed for this step.

Further reactions
Oxaloacetate => (S)-Malate. (S)-Malate + NAD+ <=> Oxaloacetate + NADH + H+ (R00342, EC 1.1.1.37). Catalysed by malate dehydrogenase: AUC31_03460.
Oxaloacetate => Phosphoenolpyruvate. ATP + Oxaloacetate <=> ADP + Phosphoenolpyruvate + CO2 (R00341, EC 4.1.1.49). Catalysed by phosphoenolpyruvate carboxykinase (ATP): AUC31_03860.
